Glycerolipid metabolism in Eremothecium sinecaudum (part 4 of 4)
Subsystem of ecModel_batch_curated (Yeast-Species-GEMs, ec_Eremothecium_sinecaudum_GEM), a genome-scale metabolic model of Eremothecium sinecaudum. It holds 536 reactions and 25 genes.

386. TAG lipase (1-16:0, 2-16:1, 3-16:1), lipid particle (No2)
   4.3862e-09 prot_A0A0X8HT89 [cytoplasm] + pmet_r_3265 [lipid particle] → H+ [lipid particle] + palmitoleate [lipid particle] + diglyceride (1-16:0, 2-16:1) [lipid particle]
   Genes: TGL4

387. TAG lipase (1-16:0, 2-16:1, 3-16:1), lipid particle (No3)
   4.3862e-09 prot_A0A0X8HV47 [cytoplasm] + pmet_r_3265 [lipid particle] → H+ [lipid particle] + palmitoleate [lipid particle] + diglyceride (1-16:0, 2-16:1) [lipid particle]
   Genes: TGL3

388. TAG lipase (1-16:0, 2-16:1, 3-18:0), lipid particle (arm)
   triglyceride (1-16:0, 2-16:1, 3-18:0) + H2O → pmet_r_3266  (lipid particle)
   Genes: LDH1 or TGL4 or TGL3 or TGL5

389. TAG lipase (1-16:0, 2-16:1, 3-18:0), lipid particle (No1)
   4.3862e-09 prot_A0A120K287 [cytoplasm] + pmet_r_3266 [lipid particle] → H+ [lipid particle] + stearate [lipid particle] + diglyceride (1-16:0, 2-16:1) [lipid particle]
   Genes: LDH1

390. TAG lipase (1-16:0, 2-16:1, 3-18:0), lipid particle (No2)
   4.3862e-09 prot_A0A0X8HT89 [cytoplasm] + pmet_r_3266 [lipid particle] → H+ [lipid particle] + stearate [lipid particle] + diglyceride (1-16:0, 2-16:1) [lipid particle]
   Genes: TGL4

391. TAG lipase (1-16:0, 2-16:1, 3-18:0), lipid particle (No3)
   4.3862e-09 prot_A0A0X8HV47 [cytoplasm] + pmet_r_3266 [lipid particle] → H+ [lipid particle] + stearate [lipid particle] + diglyceride (1-16:0, 2-16:1) [lipid particle]
   Genes: TGL3

392. TAG lipase (1-16:0, 2-16:1, 3-18:1), lipid particle (arm)
   triglyceride (1-16:0, 2-16:1, 3-18:1) + H2O → pmet_r_3267  (lipid particle)
   Genes: LDH1 or TGL4 or TGL3 or TGL5

393. TAG lipase (1-16:0, 2-16:1, 3-18:1), lipid particle (No1)
   4.3862e-09 prot_A0A120K287 [cytoplasm] + pmet_r_3267 [lipid particle] → H+ [lipid particle] + oleate [lipid particle] + diglyceride (1-16:0, 2-16:1) [lipid particle]
   Genes: LDH1

394. TAG lipase (1-16:0, 2-16:1, 3-18:1), lipid particle (No2)
   4.3862e-09 prot_A0A0X8HT89 [cytoplasm] + pmet_r_3267 [lipid particle] → H+ [lipid particle] + oleate [lipid particle] + diglyceride (1-16:0, 2-16:1) [lipid particle]
   Genes: TGL4

395. TAG lipase (1-16:0, 2-16:1, 3-18:1), lipid particle (No3)
   4.3862e-09 prot_A0A0X8HV47 [cytoplasm] + pmet_r_3267 [lipid particle] → H+ [lipid particle] + oleate [lipid particle] + diglyceride (1-16:0, 2-16:1) [lipid particle]
   Genes: TGL3

396. TAG lipase (1-16:1, 2-16:1, 3-16:0), lipid particle (arm)
   triglyceride (1-16:1, 2-16:1, 3-16:0) + H2O → pmet_r_3268  (lipid particle)
   Genes: LDH1 or TGL4 or TGL3 or TGL5

397. TAG lipase (1-16:1, 2-16:1, 3-16:0), lipid particle (No1)
   4.3862e-09 prot_A0A120K287 [cytoplasm] + pmet_r_3268 [lipid particle] → H+ [lipid particle] + palmitate [lipid particle] + diglyceride (1-16:1, 2-16:1) [lipid particle]
   Genes: LDH1

398. DAG lipase (1-16:1, 2-16:1), lipid particle, EC 3.1.1.3
   diglyceride (1-16:1, 2-16:1) + H2O → H+ + palmitoleate + 1-monoglyceride (16:1)  (lipid particle)
   Genes: ATG15 or TGL3

399. TAG lipase (1-16:1, 2-16:1, 3-16:0), lipid particle (No2)
   4.3862e-09 prot_A0A0X8HT89 [cytoplasm] + pmet_r_3268 [lipid particle] → H+ [lipid particle] + palmitate [lipid particle] + diglyceride (1-16:1, 2-16:1) [lipid particle]
   Genes: TGL4

400. TAG lipase (1-16:1, 2-16:1, 3-16:0), lipid particle (No3)
   4.3862e-09 prot_A0A0X8HV47 [cytoplasm] + pmet_r_3268 [lipid particle] → H+ [lipid particle] + palmitate [lipid particle] + diglyceride (1-16:1, 2-16:1) [lipid particle]
   Genes: TGL3

401. TAG lipase (1-16:1, 2-16:1, 3-16:1), lipid particle (arm)
   triglyceride (1-16:1, 2-16:1, 3-16:1) + H2O → pmet_r_3269  (lipid particle)
   Genes: LDH1 or TGL4 or TGL3 or TGL5

402. TAG lipase (1-16:1, 2-16:1, 3-16:1), lipid particle (No1)
   4.3862e-09 prot_A0A120K287 [cytoplasm] + pmet_r_3269 [lipid particle] → H+ [lipid particle] + palmitoleate [lipid particle] + diglyceride (1-16:1, 2-16:1) [lipid particle]
   Genes: LDH1

403. TAG lipase (1-16:1, 2-16:1, 3-16:1), lipid particle (No2)
   4.3862e-09 prot_A0A0X8HT89 [cytoplasm] + pmet_r_3269 [lipid particle] → H+ [lipid particle] + palmitoleate [lipid particle] + diglyceride (1-16:1, 2-16:1) [lipid particle]
   Genes: TGL4

404. TAG lipase (1-16:1, 2-16:1, 3-16:1), lipid particle (No3)
   4.3862e-09 prot_A0A0X8HV47 [cytoplasm] + pmet_r_3269 [lipid particle] → H+ [lipid particle] + palmitoleate [lipid particle] + diglyceride (1-16:1, 2-16:1) [lipid particle]
   Genes: TGL3

405. TAG lipase (1-16:1, 2-16:1, 3-18:0), lipid particle (arm)
   triglyceride (1-16:1, 2-16:1, 3-18:0) + H2O → pmet_r_3270  (lipid particle)
   Genes: LDH1 or TGL4 or TGL3 or TGL5

406. TAG lipase (1-16:1, 2-16:1, 3-18:0), lipid particle (No1)
   4.3862e-09 prot_A0A120K287 [cytoplasm] + pmet_r_3270 [lipid particle] → H+ [lipid particle] + stearate [lipid particle] + diglyceride (1-16:1, 2-16:1) [lipid particle]
   Genes: LDH1

407. TAG lipase (1-16:1, 2-16:1, 3-18:0), lipid particle (No2)
   4.3862e-09 prot_A0A0X8HT89 [cytoplasm] + pmet_r_3270 [lipid particle] → H+ [lipid particle] + stearate [lipid particle] + diglyceride (1-16:1, 2-16:1) [lipid particle]
   Genes: TGL4

408. TAG lipase (1-16:1, 2-16:1, 3-18:0), lipid particle (No3)
   4.3862e-09 prot_A0A0X8HV47 [cytoplasm] + pmet_r_3270 [lipid particle] → H+ [lipid particle] + stearate [lipid particle] + diglyceride (1-16:1, 2-16:1) [lipid particle]
   Genes: TGL3

409. TAG lipase (1-16:1, 2-16:1, 3-18:1), lipid particle (arm)
   triglyceride (1-16:1, 2-16:1, 3-18:1) + H2O → pmet_r_3271  (lipid particle)
   Genes: LDH1 or TGL4 or TGL3 or TGL5

410. TAG lipase (1-16:1, 2-16:1, 3-18:1), lipid particle (No1)
   4.3862e-09 prot_A0A120K287 [cytoplasm] + pmet_r_3271 [lipid particle] → H+ [lipid particle] + oleate [lipid particle] + diglyceride (1-16:1, 2-16:1) [lipid particle]
   Genes: LDH1

411. TAG lipase (1-16:1, 2-16:1, 3-18:1), lipid particle (No2)
   4.3862e-09 prot_A0A0X8HT89 [cytoplasm] + pmet_r_3271 [lipid particle] → H+ [lipid particle] + oleate [lipid particle] + diglyceride (1-16:1, 2-16:1) [lipid particle]
   Genes: TGL4

412. TAG lipase (1-16:1, 2-16:1, 3-18:1), lipid particle (No3)
   4.3862e-09 prot_A0A0X8HV47 [cytoplasm] + pmet_r_3271 [lipid particle] → H+ [lipid particle] + oleate [lipid particle] + diglyceride (1-16:1, 2-16:1) [lipid particle]
   Genes: TGL3

413. TAG lipase (1-18:0, 2-16:1, 3-16:0), lipid particle (arm)
   triglyceride (1-18:0, 2-16:1, 3-16:0) + H2O → pmet_r_3272  (lipid particle)
   Genes: LDH1 or TGL4 or TGL3 or TGL5

414. TAG lipase (1-18:0, 2-16:1, 3-16:0), lipid particle (No1)
   4.3862e-09 prot_A0A120K287 [cytoplasm] + pmet_r_3272 [lipid particle] → H+ [lipid particle] + palmitate [lipid particle] + diglyceride (1-18:0, 2-16:1) [lipid particle]
   Genes: LDH1

415. DAG lipase (1-18:0, 2-16:1), lipid particle, EC 3.1.1.3
   diglyceride (1-18:0, 2-16:1) + H2O → H+ + palmitoleate + 1-monoglyceride (18:0)  (lipid particle)
   Genes: TGL3

416. TAG lipase (1-18:0, 2-16:1, 3-16:0), lipid particle (No2)
   4.3862e-09 prot_A0A0X8HT89 [cytoplasm] + pmet_r_3272 [lipid particle] → H+ [lipid particle] + palmitate [lipid particle] + diglyceride (1-18:0, 2-16:1) [lipid particle]
   Genes: TGL4

417. TAG lipase (1-18:0, 2-16:1, 3-16:0), lipid particle (No3)
   4.3862e-09 prot_A0A0X8HV47 [cytoplasm] + pmet_r_3272 [lipid particle] → H+ [lipid particle] + palmitate [lipid particle] + diglyceride (1-18:0, 2-16:1) [lipid particle]
   Genes: TGL3

418. TAG lipase (1-18:0, 2-16:1, 3-16:1), lipid particle (arm)
   triglyceride (1-18:0, 2-16:1, 3-16:1) + H2O → pmet_r_3273  (lipid particle)
   Genes: LDH1 or TGL4 or TGL3 or TGL5

419. TAG lipase (1-18:0, 2-16:1, 3-16:1), lipid particle (No1)
   4.3862e-09 prot_A0A120K287 [cytoplasm] + pmet_r_3273 [lipid particle] → H+ [lipid particle] + palmitoleate [lipid particle] + diglyceride (1-18:0, 2-16:1) [lipid particle]
   Genes: LDH1

420. TAG lipase (1-18:0, 2-16:1, 3-16:1), lipid particle (No2)
   4.3862e-09 prot_A0A0X8HT89 [cytoplasm] + pmet_r_3273 [lipid particle] → H+ [lipid particle] + palmitoleate [lipid particle] + diglyceride (1-18:0, 2-16:1) [lipid particle]
   Genes: TGL4

421. TAG lipase (1-18:0, 2-16:1, 3-16:1), lipid particle (No3)
   4.3862e-09 prot_A0A0X8HV47 [cytoplasm] + pmet_r_3273 [lipid particle] → H+ [lipid particle] + palmitoleate [lipid particle] + diglyceride (1-18:0, 2-16:1) [lipid particle]
   Genes: TGL3

422. TAG lipase (1-18:0, 2-16:1, 3-18:0), lipid particle (arm)
   triglyceride (1-18:0, 2-16:1, 3-18:0) + H2O → pmet_r_3274  (lipid particle)
   Genes: LDH1 or TGL4 or TGL3 or TGL5

423. TAG lipase (1-18:0, 2-16:1, 3-18:0), lipid particle (No1)
   4.3862e-09 prot_A0A120K287 [cytoplasm] + pmet_r_3274 [lipid particle] → H+ [lipid particle] + stearate [lipid particle] + diglyceride (1-18:0, 2-16:1) [lipid particle]
   Genes: LDH1

424. TAG lipase (1-18:0, 2-16:1, 3-18:0), lipid particle (No2)
   4.3862e-09 prot_A0A0X8HT89 [cytoplasm] + pmet_r_3274 [lipid particle] → H+ [lipid particle] + stearate [lipid particle] + diglyceride (1-18:0, 2-16:1) [lipid particle]
   Genes: TGL4

425. TAG lipase (1-18:0, 2-16:1, 3-18:0), lipid particle (No3)
   4.3862e-09 prot_A0A0X8HV47 [cytoplasm] + pmet_r_3274 [lipid particle] → H+ [lipid particle] + stearate [lipid particle] + diglyceride (1-18:0, 2-16:1) [lipid particle]
   Genes: TGL3

426. TAG lipase (1-18:0, 2-16:1, 3-18:1), lipid particle (arm)
   triglyceride (1-18:0, 2-16:1, 3-18:1) + H2O → pmet_r_3275  (lipid particle)
   Genes: LDH1 or TGL4 or TGL3 or TGL5

427. TAG lipase (1-18:0, 2-16:1, 3-18:1), lipid particle (No1)
   4.3862e-09 prot_A0A120K287 [cytoplasm] + pmet_r_3275 [lipid particle] → H+ [lipid particle] + oleate [lipid particle] + diglyceride (1-18:0, 2-16:1) [lipid particle]
   Genes: LDH1

428. TAG lipase (1-18:0, 2-16:1, 3-18:1), lipid particle (No2)
   4.3862e-09 prot_A0A0X8HT89 [cytoplasm] + pmet_r_3275 [lipid particle] → H+ [lipid particle] + oleate [lipid particle] + diglyceride (1-18:0, 2-16:1) [lipid particle]
   Genes: TGL4

429. TAG lipase (1-18:0, 2-16:1, 3-18:1), lipid particle (No3)
   4.3862e-09 prot_A0A0X8HV47 [cytoplasm] + pmet_r_3275 [lipid particle] → H+ [lipid particle] + oleate [lipid particle] + diglyceride (1-18:0, 2-16:1) [lipid particle]
   Genes: TGL3

430. TAG lipase (1-18:1, 2-16:1, 3-16:0), lipid particle (arm)
   triglyceride (1-18:1, 2-16:1, 3-16:0) + H2O → pmet_r_3276  (lipid particle)
   Genes: LDH1 or TGL4 or TGL3 or TGL5

431. TAG lipase (1-18:1, 2-16:1, 3-16:0), lipid particle (No1)
   4.3862e-09 prot_A0A120K287 [cytoplasm] + pmet_r_3276 [lipid particle] → H+ [lipid particle] + palmitate [lipid particle] + diglyceride (1-18:1, 2-16:1) [lipid particle]
   Genes: LDH1

432. DAG lipase (1-18:1, 2-16:1), lipid particle, EC 3.1.1.3
   diglyceride (1-18:1, 2-16:1) + H2O → H+ + palmitoleate + 1-monoglyceride (18:1)  (lipid particle)
   Genes: TGL3

433. TAG lipase (1-18:1, 2-16:1, 3-16:0), lipid particle (No2)
   4.3862e-09 prot_A0A0X8HT89 [cytoplasm] + pmet_r_3276 [lipid particle] → H+ [lipid particle] + palmitate [lipid particle] + diglyceride (1-18:1, 2-16:1) [lipid particle]
   Genes: TGL4

434. TAG lipase (1-18:1, 2-16:1, 3-16:0), lipid particle (No3)
   4.3862e-09 prot_A0A0X8HV47 [cytoplasm] + pmet_r_3276 [lipid particle] → H+ [lipid particle] + palmitate [lipid particle] + diglyceride (1-18:1, 2-16:1) [lipid particle]
   Genes: TGL3

435. TAG lipase (1-18:1, 2-16:1, 3-16:1), lipid particle (arm)
   triglyceride (1-18:1, 2-16:1, 3-16:1) + H2O → pmet_r_3277  (lipid particle)
   Genes: LDH1 or TGL4 or TGL3 or TGL5

436. TAG lipase (1-18:1, 2-16:1, 3-16:1), lipid particle (No1)
   4.3862e-09 prot_A0A120K287 [cytoplasm] + pmet_r_3277 [lipid particle] → H+ [lipid particle] + palmitoleate [lipid particle] + diglyceride (1-18:1, 2-16:1) [lipid particle]
   Genes: LDH1

437. TAG lipase (1-18:1, 2-16:1, 3-16:1), lipid particle (No2)
   4.3862e-09 prot_A0A0X8HT89 [cytoplasm] + pmet_r_3277 [lipid particle] → H+ [lipid particle] + palmitoleate [lipid particle] + diglyceride (1-18:1, 2-16:1) [lipid particle]
   Genes: TGL4

438. TAG lipase (1-18:1, 2-16:1, 3-16:1), lipid particle (No3)
   4.3862e-09 prot_A0A0X8HV47 [cytoplasm] + pmet_r_3277 [lipid particle] → H+ [lipid particle] + palmitoleate [lipid particle] + diglyceride (1-18:1, 2-16:1) [lipid particle]
   Genes: TGL3

439. TAG lipase (1-18:1, 2-16:1, 3-18:0), lipid particle (arm)
   triglyceride (1-18:1, 2-16:1, 3-18:0) + H2O → pmet_r_3278  (lipid particle)
   Genes: LDH1 or TGL4 or TGL3 or TGL5

440. TAG lipase (1-18:1, 2-16:1, 3-18:0), lipid particle (No1)
   4.3862e-09 prot_A0A120K287 [cytoplasm] + pmet_r_3278 [lipid particle] → H+ [lipid particle] + stearate [lipid particle] + diglyceride (1-18:1, 2-16:1) [lipid particle]
   Genes: LDH1

441. TAG lipase (1-18:1, 2-16:1, 3-18:0), lipid particle (No2)
   4.3862e-09 prot_A0A0X8HT89 [cytoplasm] + pmet_r_3278 [lipid particle] → H+ [lipid particle] + stearate [lipid particle] + diglyceride (1-18:1, 2-16:1) [lipid particle]
   Genes: TGL4

442. TAG lipase (1-18:1, 2-16:1, 3-18:0), lipid particle (No3)
   4.3862e-09 prot_A0A0X8HV47 [cytoplasm] + pmet_r_3278 [lipid particle] → H+ [lipid particle] + stearate [lipid particle] + diglyceride (1-18:1, 2-16:1) [lipid particle]
   Genes: TGL3

443. TAG lipase (1-18:1, 2-16:1, 3-18:1), lipid particle (arm)
   triglyceride (1-18:1, 2-16:1, 3-18:1) + H2O → pmet_r_3279  (lipid particle)
   Genes: LDH1 or TGL4 or TGL3 or TGL5

444. TAG lipase (1-18:1, 2-16:1, 3-18:1), lipid particle (No1)
   4.3862e-09 prot_A0A120K287 [cytoplasm] + pmet_r_3279 [lipid particle] → H+ [lipid particle] + oleate [lipid particle] + diglyceride (1-18:1, 2-16:1) [lipid particle]
   Genes: LDH1

445. TAG lipase (1-18:1, 2-16:1, 3-18:1), lipid particle (No2)
   4.3862e-09 prot_A0A0X8HT89 [cytoplasm] + pmet_r_3279 [lipid particle] → H+ [lipid particle] + oleate [lipid particle] + diglyceride (1-18:1, 2-16:1) [lipid particle]
   Genes: TGL4

446. TAG lipase (1-18:1, 2-16:1, 3-18:1), lipid particle (No3)
   4.3862e-09 prot_A0A0X8HV47 [cytoplasm] + pmet_r_3279 [lipid particle] → H+ [lipid particle] + oleate [lipid particle] + diglyceride (1-18:1, 2-16:1) [lipid particle]
   Genes: TGL3

447. TAG lipase (1-16:0, 2-18:1, 3-16:0), lipid particle (arm)
   triglyceride (1-16:0, 2-18:1, 3-16:0) + H2O → pmet_r_3280  (lipid particle)
   Genes: LDH1 or TGL4 or TGL3 or TGL5

448. TAG lipase (1-16:0, 2-18:1, 3-16:0), lipid particle (No1)
   4.3862e-09 prot_A0A120K287 [cytoplasm] + pmet_r_3280 [lipid particle] → H+ [lipid particle] + palmitate [lipid particle] + diglyceride (1-16:0, 2-18:1) [lipid particle]
   Genes: LDH1

449. DAG lipase (1-16:0, 2-18:1), lipid particle, EC 3.1.1.3
   diglyceride (1-16:0, 2-18:1) + H2O → H+ + oleate + 1-monoglyceride (16:0)  (lipid particle)
   Genes: TGL3

450. TAG lipase (1-16:0, 2-18:1, 3-16:0), lipid particle (No2)
   4.3862e-09 prot_A0A0X8HT89 [cytoplasm] + pmet_r_3280 [lipid particle] → H+ [lipid particle] + palmitate [lipid particle] + diglyceride (1-16:0, 2-18:1) [lipid particle]
   Genes: TGL4

451. TAG lipase (1-16:0, 2-18:1, 3-16:0), lipid particle (No3)
   4.3862e-09 prot_A0A0X8HV47 [cytoplasm] + pmet_r_3280 [lipid particle] → H+ [lipid particle] + palmitate [lipid particle] + diglyceride (1-16:0, 2-18:1) [lipid particle]
   Genes: TGL3

452. TAG lipase (1-16:0, 2-18:1, 3-16:1), lipid particle (arm)
   triglyceride (1-16:0, 2-18:1, 3-16:1) + H2O → pmet_r_3281  (lipid particle)
   Genes: LDH1 or TGL4 or TGL3 or TGL5

453. TAG lipase (1-16:0, 2-18:1, 3-16:1), lipid particle (No1)
   4.3862e-09 prot_A0A120K287 [cytoplasm] + pmet_r_3281 [lipid particle] → H+ [lipid particle] + palmitoleate [lipid particle] + diglyceride (1-16:0, 2-18:1) [lipid particle]
   Genes: LDH1

454. TAG lipase (1-16:0, 2-18:1, 3-16:1), lipid particle (No2)
   4.3862e-09 prot_A0A0X8HT89 [cytoplasm] + pmet_r_3281 [lipid particle] → H+ [lipid particle] + palmitoleate [lipid particle] + diglyceride (1-16:0, 2-18:1) [lipid particle]
   Genes: TGL4

455. TAG lipase (1-16:0, 2-18:1, 3-16:1), lipid particle (No3)
   4.3862e-09 prot_A0A0X8HV47 [cytoplasm] + pmet_r_3281 [lipid particle] → H+ [lipid particle] + palmitoleate [lipid particle] + diglyceride (1-16:0, 2-18:1) [lipid particle]
   Genes: TGL3

456. TAG lipase (1-16:0, 2-18:1, 3-18:0), lipid particle (arm)
   triglyceride (1-16:0, 2-18:1, 3-18:0) + H2O → pmet_r_3282  (lipid particle)
   Genes: LDH1 or TGL4 or TGL3 or TGL5

457. TAG lipase (1-16:0, 2-18:1, 3-18:0), lipid particle (No1)
   4.3862e-09 prot_A0A120K287 [cytoplasm] + pmet_r_3282 [lipid particle] → H+ [lipid particle] + stearate [lipid particle] + diglyceride (1-16:0, 2-18:1) [lipid particle]
   Genes: LDH1

458. TAG lipase (1-16:0, 2-18:1, 3-18:0), lipid particle (No2)
   4.3862e-09 prot_A0A0X8HT89 [cytoplasm] + pmet_r_3282 [lipid particle] → H+ [lipid particle] + stearate [lipid particle] + diglyceride (1-16:0, 2-18:1) [lipid particle]
   Genes: TGL4

459. TAG lipase (1-16:0, 2-18:1, 3-18:0), lipid particle (No3)
   4.3862e-09 prot_A0A0X8HV47 [cytoplasm] + pmet_r_3282 [lipid particle] → H+ [lipid particle] + stearate [lipid particle] + diglyceride (1-16:0, 2-18:1) [lipid particle]
   Genes: TGL3

460. TAG lipase (1-16:0, 2-18:1, 3-18:1), lipid particle (arm)
   triglyceride (1-16:0, 2-18:1, 3-18:1) + H2O → pmet_r_3283  (lipid particle)
   Genes: LDH1 or TGL4 or TGL3 or TGL5

461. TAG lipase (1-16:0, 2-18:1, 3-18:1), lipid particle (No1)
   4.3862e-09 prot_A0A120K287 [cytoplasm] + pmet_r_3283 [lipid particle] → H+ [lipid particle] + oleate [lipid particle] + diglyceride (1-16:0, 2-18:1) [lipid particle]
   Genes: LDH1

462. TAG lipase (1-16:0, 2-18:1, 3-18:1), lipid particle (No2)
   4.3862e-09 prot_A0A0X8HT89 [cytoplasm] + pmet_r_3283 [lipid particle] → H+ [lipid particle] + oleate [lipid particle] + diglyceride (1-16:0, 2-18:1) [lipid particle]
   Genes: TGL4

463. TAG lipase (1-16:0, 2-18:1, 3-18:1), lipid particle (No3)
   4.3862e-09 prot_A0A0X8HV47 [cytoplasm] + pmet_r_3283 [lipid particle] → H+ [lipid particle] + oleate [lipid particle] + diglyceride (1-16:0, 2-18:1) [lipid particle]
   Genes: TGL3

464. TAG lipase (1-16:1, 2-18:1, 3-16:0), lipid particle (arm)
   triglyceride (1-16:1, 2-18:1, 3-16:0) + H2O → pmet_r_3284  (lipid particle)
   Genes: LDH1 or TGL4 or TGL3 or TGL5

465. TAG lipase (1-16:1, 2-18:1, 3-16:0), lipid particle (No1)
   4.3862e-09 prot_A0A120K287 [cytoplasm] + pmet_r_3284 [lipid particle] → H+ [lipid particle] + palmitate [lipid particle] + diglyceride (1-16:1, 2-18:1) [lipid particle]
   Genes: LDH1

466. DAG lipase (1-16:1, 2-18:1), lipid particle, EC 3.1.1.3
   diglyceride (1-16:1, 2-18:1) + H2O → H+ + oleate + 1-monoglyceride (16:1)  (lipid particle)
   Genes: TGL3

467. TAG lipase (1-16:1, 2-18:1, 3-16:0), lipid particle (No2)
   4.3862e-09 prot_A0A0X8HT89 [cytoplasm] + pmet_r_3284 [lipid particle] → H+ [lipid particle] + palmitate [lipid particle] + diglyceride (1-16:1, 2-18:1) [lipid particle]
   Genes: TGL4

468. TAG lipase (1-16:1, 2-18:1, 3-16:0), lipid particle (No3)
   4.3862e-09 prot_A0A0X8HV47 [cytoplasm] + pmet_r_3284 [lipid particle] → H+ [lipid particle] + palmitate [lipid particle] + diglyceride (1-16:1, 2-18:1) [lipid particle]
   Genes: TGL3

469. TAG lipase (1-16:1, 2-18:1, 3-16:1), lipid particle (arm)
   triglyceride (1-16:1, 2-18:1, 3-16:1) + H2O → pmet_r_3285  (lipid particle)
   Genes: LDH1 or TGL4 or TGL3 or TGL5

470. TAG lipase (1-16:1, 2-18:1, 3-16:1), lipid particle (No1)
   4.3862e-09 prot_A0A120K287 [cytoplasm] + pmet_r_3285 [lipid particle] → H+ [lipid particle] + palmitoleate [lipid particle] + diglyceride (1-16:1, 2-18:1) [lipid particle]
   Genes: LDH1

471. TAG lipase (1-16:1, 2-18:1, 3-16:1), lipid particle (No2)
   4.3862e-09 prot_A0A0X8HT89 [cytoplasm] + pmet_r_3285 [lipid particle] → H+ [lipid particle] + palmitoleate [lipid particle] + diglyceride (1-16:1, 2-18:1) [lipid particle]
   Genes: TGL4

472. TAG lipase (1-16:1, 2-18:1, 3-16:1), lipid particle (No3)
   4.3862e-09 prot_A0A0X8HV47 [cytoplasm] + pmet_r_3285 [lipid particle] → H+ [lipid particle] + palmitoleate [lipid particle] + diglyceride (1-16:1, 2-18:1) [lipid particle]
   Genes: TGL3

473. TAG lipase (1-16:1, 2-18:1, 3-18:0), lipid particle (arm)
   triglyceride (1-16:1, 2-18:1, 3-18:0) + H2O → pmet_r_3286  (lipid particle)
   Genes: LDH1 or TGL4 or TGL3 or TGL5

474. TAG lipase (1-16:1, 2-18:1, 3-18:0), lipid particle (No1)
   4.3862e-09 prot_A0A120K287 [cytoplasm] + pmet_r_3286 [lipid particle] → H+ [lipid particle] + stearate [lipid particle] + diglyceride (1-16:1, 2-18:1) [lipid particle]
   Genes: LDH1

475. TAG lipase (1-16:1, 2-18:1, 3-18:0), lipid particle (No2)
   4.3862e-09 prot_A0A0X8HT89 [cytoplasm] + pmet_r_3286 [lipid particle] → H+ [lipid particle] + stearate [lipid particle] + diglyceride (1-16:1, 2-18:1) [lipid particle]
   Genes: TGL4

476. TAG lipase (1-16:1, 2-18:1, 3-18:0), lipid particle (No3)
   4.3862e-09 prot_A0A0X8HV47 [cytoplasm] + pmet_r_3286 [lipid particle] → H+ [lipid particle] + stearate [lipid particle] + diglyceride (1-16:1, 2-18:1) [lipid particle]
   Genes: TGL3

477. TAG lipase (1-16:1, 2-18:1, 3-18:1), lipid particle (arm)
   triglyceride (1-16:1, 2-18:1, 3-18:1) + H2O → pmet_r_3287  (lipid particle)
   Genes: LDH1 or TGL4 or TGL3 or TGL5

478. TAG lipase (1-16:1, 2-18:1, 3-18:1), lipid particle (No1)
   4.3862e-09 prot_A0A120K287 [cytoplasm] + pmet_r_3287 [lipid particle] → H+ [lipid particle] + oleate [lipid particle] + diglyceride (1-16:1, 2-18:1) [lipid particle]
   Genes: LDH1

479. TAG lipase (1-16:1, 2-18:1, 3-18:1), lipid particle (No2)
   4.3862e-09 prot_A0A0X8HT89 [cytoplasm] + pmet_r_3287 [lipid particle] → H+ [lipid particle] + oleate [lipid particle] + diglyceride (1-16:1, 2-18:1) [lipid particle]
   Genes: TGL4

480. TAG lipase (1-16:1, 2-18:1, 3-18:1), lipid particle (No3)
   4.3862e-09 prot_A0A0X8HV47 [cytoplasm] + pmet_r_3287 [lipid particle] → H+ [lipid particle] + oleate [lipid particle] + diglyceride (1-16:1, 2-18:1) [lipid particle]
   Genes: TGL3

481. TAG lipase (1-18:0, 2-18:1, 3-16:0), lipid particle (arm)
   triglyceride (1-18:0, 2-18:1, 3-16:0) + H2O → pmet_r_3288  (lipid particle)
   Genes: LDH1 or TGL4 or TGL3 or TGL5

482. TAG lipase (1-18:0, 2-18:1, 3-16:0), lipid particle (No1)
   4.3862e-09 prot_A0A120K287 [cytoplasm] + pmet_r_3288 [lipid particle] → H+ [lipid particle] + palmitate [lipid particle] + diglyceride (1-18:0, 2-18:1) [lipid particle]
   Genes: LDH1

483. DAG lipase (1-18:0, 2-18:1), lipid particle, EC 3.1.1.3
   diglyceride (1-18:0, 2-18:1) + H2O → H+ + oleate + 1-monoglyceride (18:0)  (lipid particle)
   Genes: TGL3

484. TAG lipase (1-18:0, 2-18:1, 3-16:0), lipid particle (No2)
   4.3862e-09 prot_A0A0X8HT89 [cytoplasm] + pmet_r_3288 [lipid particle] → H+ [lipid particle] + palmitate [lipid particle] + diglyceride (1-18:0, 2-18:1) [lipid particle]
   Genes: TGL4

485. TAG lipase (1-18:0, 2-18:1, 3-16:0), lipid particle (No3)
   4.3862e-09 prot_A0A0X8HV47 [cytoplasm] + pmet_r_3288 [lipid particle] → H+ [lipid particle] + palmitate [lipid particle] + diglyceride (1-18:0, 2-18:1) [lipid particle]
   Genes: TGL3

486. TAG lipase (1-18:0, 2-18:1, 3-16:1), lipid particle (arm)
   triglyceride (1-18:0, 2-18:1, 3-16:1) + H2O → pmet_r_3289  (lipid particle)
   Genes: LDH1 or TGL4 or TGL3 or TGL5

487. TAG lipase (1-18:0, 2-18:1, 3-16:1), lipid particle (No1)
   4.3862e-09 prot_A0A120K287 [cytoplasm] + pmet_r_3289 [lipid particle] → H+ [lipid particle] + palmitoleate [lipid particle] + diglyceride (1-18:0, 2-18:1) [lipid particle]
   Genes: LDH1

488. TAG lipase (1-18:0, 2-18:1, 3-16:1), lipid particle (No2)
   4.3862e-09 prot_A0A0X8HT89 [cytoplasm] + pmet_r_3289 [lipid particle] → H+ [lipid particle] + palmitoleate [lipid particle] + diglyceride (1-18:0, 2-18:1) [lipid particle]
   Genes: TGL4

489. TAG lipase (1-18:0, 2-18:1, 3-16:1), lipid particle (No3)
   4.3862e-09 prot_A0A0X8HV47 [cytoplasm] + pmet_r_3289 [lipid particle] → H+ [lipid particle] + palmitoleate [lipid particle] + diglyceride (1-18:0, 2-18:1) [lipid particle]
   Genes: TGL3

490. TAG lipase (1-18:0, 2-18:1, 3-18:0), lipid particle (arm)
   triglyceride (1-18:0, 2-18:1, 3-18:0) + H2O → pmet_r_3290  (lipid particle)
   Genes: LDH1 or TGL4 or TGL3 or TGL5

491. TAG lipase (1-18:0, 2-18:1, 3-18:0), lipid particle (No1)
   4.3862e-09 prot_A0A120K287 [cytoplasm] + pmet_r_3290 [lipid particle] → H+ [lipid particle] + stearate [lipid particle] + diglyceride (1-18:0, 2-18:1) [lipid particle]
   Genes: LDH1

492. TAG lipase (1-18:0, 2-18:1, 3-18:0), lipid particle (No2)
   4.3862e-09 prot_A0A0X8HT89 [cytoplasm] + pmet_r_3290 [lipid particle] → H+ [lipid particle] + stearate [lipid particle] + diglyceride (1-18:0, 2-18:1) [lipid particle]
   Genes: TGL4

493. TAG lipase (1-18:0, 2-18:1, 3-18:0), lipid particle (No3)
   4.3862e-09 prot_A0A0X8HV47 [cytoplasm] + pmet_r_3290 [lipid particle] → H+ [lipid particle] + stearate [lipid particle] + diglyceride (1-18:0, 2-18:1) [lipid particle]
   Genes: TGL3

494. TAG lipase (1-18:0, 2-18:1, 3-18:1), lipid particle (arm)
   triglyceride (1-18:0, 2-18:1, 3-18:1) + H2O → pmet_r_3291  (lipid particle)
   Genes: LDH1 or TGL4 or TGL3 or TGL5

495. TAG lipase (1-18:0, 2-18:1, 3-18:1), lipid particle (No1)
   4.3862e-09 prot_A0A120K287 [cytoplasm] + pmet_r_3291 [lipid particle] → H+ [lipid particle] + oleate [lipid particle] + diglyceride (1-18:0, 2-18:1) [lipid particle]
   Genes: LDH1

496. TAG lipase (1-18:0, 2-18:1, 3-18:1), lipid particle (No2)
   4.3862e-09 prot_A0A0X8HT89 [cytoplasm] + pmet_r_3291 [lipid particle] → H+ [lipid particle] + oleate [lipid particle] + diglyceride (1-18:0, 2-18:1) [lipid particle]
   Genes: TGL4

497. TAG lipase (1-18:0, 2-18:1, 3-18:1), lipid particle (No3)
   4.3862e-09 prot_A0A0X8HV47 [cytoplasm] + pmet_r_3291 [lipid particle] → H+ [lipid particle] + oleate [lipid particle] + diglyceride (1-18:0, 2-18:1) [lipid particle]
   Genes: TGL3

498. TAG lipase (1-18:1, 2-18:1, 3-16:0), lipid particle (arm)
   triglyceride (1-18:1, 2-18:1, 3-16:0) + H2O → pmet_r_3292  (lipid particle)
   Genes: LDH1 or TGL4 or TGL3 or TGL5

499. TAG lipase (1-18:1, 2-18:1, 3-16:0), lipid particle (No1)
   4.3862e-09 prot_A0A120K287 [cytoplasm] + pmet_r_3292 [lipid particle] → H+ [lipid particle] + palmitate [lipid particle] + diglyceride (1-18:1, 2-18:1) [lipid particle]
   Genes: LDH1

500. DAG lipase (1-18:1, 2-18:1), lipid particle, EC 3.1.1.3
   diglyceride (1-18:1, 2-18:1) + H2O → H+ + oleate + 1-monoglyceride (18:1)  (lipid particle)
   Genes: TGL3

501. TAG lipase (1-18:1, 2-18:1, 3-16:0), lipid particle (No2)
   4.3862e-09 prot_A0A0X8HT89 [cytoplasm] + pmet_r_3292 [lipid particle] → H+ [lipid particle] + palmitate [lipid particle] + diglyceride (1-18:1, 2-18:1) [lipid particle]
   Genes: TGL4

502. TAG lipase (1-18:1, 2-18:1, 3-16:0), lipid particle (No3)
   4.3862e-09 prot_A0A0X8HV47 [cytoplasm] + pmet_r_3292 [lipid particle] → H+ [lipid particle] + palmitate [lipid particle] + diglyceride (1-18:1, 2-18:1) [lipid particle]
   Genes: TGL3

503. TAG lipase (1-18:1, 2-18:1, 3-16:1), lipid particle (arm)
   triglyceride (1-18:1, 2-18:1, 3-16:1) + H2O → pmet_r_3293  (lipid particle)
   Genes: LDH1 or TGL4 or TGL3 or TGL5

504. TAG lipase (1-18:1, 2-18:1, 3-16:1), lipid particle (No1)
   4.3862e-09 prot_A0A120K287 [cytoplasm] + pmet_r_3293 [lipid particle] → H+ [lipid particle] + palmitoleate [lipid particle] + diglyceride (1-18:1, 2-18:1) [lipid particle]
   Genes: LDH1

505. TAG lipase (1-18:1, 2-18:1, 3-16:1), lipid particle (No2)
   4.3862e-09 prot_A0A0X8HT89 [cytoplasm] + pmet_r_3293 [lipid particle] → H+ [lipid particle] + palmitoleate [lipid particle] + diglyceride (1-18:1, 2-18:1) [lipid particle]
   Genes: TGL4

506. TAG lipase (1-18:1, 2-18:1, 3-16:1), lipid particle (No3)
   4.3862e-09 prot_A0A0X8HV47 [cytoplasm] + pmet_r_3293 [lipid particle] → H+ [lipid particle] + palmitoleate [lipid particle] + diglyceride (1-18:1, 2-18:1) [lipid particle]
   Genes: TGL3

507. TAG lipase (1-18:1, 2-18:1, 3-18:0), lipid particle (arm)
   triglyceride (1-18:1, 2-18:1, 3-18:0) + H2O → pmet_r_3294  (lipid particle)
   Genes: LDH1 or TGL4 or TGL3 or TGL5

508. TAG lipase (1-18:1, 2-18:1, 3-18:0), lipid particle (No1)
   4.3862e-09 prot_A0A120K287 [cytoplasm] + pmet_r_3294 [lipid particle] → H+ [lipid particle] + stearate [lipid particle] + diglyceride (1-18:1, 2-18:1) [lipid particle]
   Genes: LDH1

509. TAG lipase (1-18:1, 2-18:1, 3-18:0), lipid particle (No2)
   4.3862e-09 prot_A0A0X8HT89 [cytoplasm] + pmet_r_3294 [lipid particle] → H+ [lipid particle] + stearate [lipid particle] + diglyceride (1-18:1, 2-18:1) [lipid particle]
   Genes: TGL4

510. TAG lipase (1-18:1, 2-18:1, 3-18:0), lipid particle (No3)
   4.3862e-09 prot_A0A0X8HV47 [cytoplasm] + pmet_r_3294 [lipid particle] → H+ [lipid particle] + stearate [lipid particle] + diglyceride (1-18:1, 2-18:1) [lipid particle]
   Genes: TGL3

511. TAG lipase (1-18:1, 2-18:1, 3-18:1), lipid particle (arm)
   triglyceride (1-18:1, 2-18:1, 3-18:1) + H2O → pmet_r_3295  (lipid particle)
   Genes: LDH1 or TGL4 or TGL3 or TGL5

512. TAG lipase (1-18:1, 2-18:1, 3-18:1), lipid particle (No1)
   4.3862e-09 prot_A0A120K287 [cytoplasm] + pmet_r_3295 [lipid particle] → H+ [lipid particle] + oleate [lipid particle] + diglyceride (1-18:1, 2-18:1) [lipid particle]
   Genes: LDH1

513. TAG lipase (1-18:1, 2-18:1, 3-18:1), lipid particle (No2)
   4.3862e-09 prot_A0A0X8HT89 [cytoplasm] + pmet_r_3295 [lipid particle] → H+ [lipid particle] + oleate [lipid particle] + diglyceride (1-18:1, 2-18:1) [lipid particle]
   Genes: TGL4

514. TAG lipase (1-18:1, 2-18:1, 3-18:1), lipid particle (No3)
   4.3862e-09 prot_A0A0X8HV47 [cytoplasm] + pmet_r_3295 [lipid particle] → H+ [lipid particle] + oleate [lipid particle] + diglyceride (1-18:1, 2-18:1) [lipid particle]
   Genes: TGL3

515. PC phospholipase A2 (1-16:0, 2-16:1), lipid particle (No1)
   H2O [lipid particle] + phosphatidylcholine (1-16:0, 2-16:1) [lipid particle] + 4.3862e-09 prot_A0A0X8HT89 [cytoplasm] → H+ [lipid particle] + palmitoleate [lipid particle] + 1-acylglycerophosphocholine (16:0) [lipid particle]
   Genes: TGL4

516. PC phospholipase A2 (1-16:1, 2-16:1), lipid particle (No1)
   H2O [lipid particle] + phosphatidylcholine (1-16:1, 2-16:1) [lipid particle] + 4.3862e-09 prot_A0A0X8HT89 [cytoplasm] → H+ [lipid particle] + palmitoleate [lipid particle] + 1-acylglycerophosphocholine (16:1) [lipid particle]
   Genes: TGL4

517. PC phospholipase A2 (1-18:0, 2-16:1), lipid particle (No1)
   H2O [lipid particle] + phosphatidylcholine (1-18:0, 2-16:1) [lipid particle] + 4.3862e-09 prot_A0A0X8HT89 [cytoplasm] → H+ [lipid particle] + palmitoleate [lipid particle] + 1-acylglycerophosphocholine (18:0) [lipid particle]
   Genes: TGL4

518. PC phospholipase A2 (1-18:1, 2-16:1), lipid particle (No1)
   H2O [lipid particle] + phosphatidylcholine (1-18:1, 2-16:1) [lipid particle] + 4.3862e-09 prot_A0A0X8HT89 [cytoplasm] → H+ [lipid particle] + palmitoleate [lipid particle] + 1-acylglycerophosphocholine (18:1) [lipid particle]
   Genes: TGL4

519. PC phospholipase A2 (1-16:0, 2-18:1), lipid particle (No1)
   H2O [lipid particle] + phosphatidylcholine (1-16:0, 2-18:1) [lipid particle] + 4.3862e-09 prot_A0A0X8HT89 [cytoplasm] → H+ [lipid particle] + oleate [lipid particle] + 1-acylglycerophosphocholine (16:0) [lipid particle]
   Genes: TGL4

520. PC phospholipase A2 (1-16:1, 2-18:1), lipid particle (No1)
   H2O [lipid particle] + phosphatidylcholine (1-16:1, 2-18:1) [lipid particle] + 4.3862e-09 prot_A0A0X8HT89 [cytoplasm] → H+ [lipid particle] + oleate [lipid particle] + 1-acylglycerophosphocholine (16:1) [lipid particle]
   Genes: TGL4

521. PC phospholipase A2 (1-18:0, 2-18:1), lipid particle (No1)
   H2O [lipid particle] + phosphatidylcholine (1-18:0, 2-18:1) [lipid particle] + 4.3862e-09 prot_A0A0X8HT89 [cytoplasm] → H+ [lipid particle] + oleate [lipid particle] + 1-acylglycerophosphocholine (18:0) [lipid particle]
   Genes: TGL4

522. PC phospholipase A2 (1-18:1, 2-18:1), lipid particle (No1)
   H2O [lipid particle] + phosphatidylcholine (1-18:1, 2-18:1) [lipid particle] + 4.3862e-09 prot_A0A0X8HT89 [cytoplasm] → H+ [lipid particle] + oleate [lipid particle] + 1-acylglycerophosphocholine (18:1) [lipid particle]
   Genes: TGL4

523. PE phospholipase A2 (1-16:0, 2-16:1), lipid particle (No1)
   H2O [lipid particle] + phosphatidylethanolamine (1-16:0, 2-16:1) [lipid particle] + 4.3862e-09 prot_A0A0X8HT89 [cytoplasm] → H+ [lipid particle] + palmitoleate [lipid particle] + 1-acylglycerophosphoethanolamine (16:0) [lipid particle]
   Genes: TGL4

524. lysoPE (1-16:0) oleoyl-CoA acyltransferase, lipid particle, EC 3.1.1.3
   oleoyl-CoA + 1-acylglycerophosphoethanolamine (16:0) → CoA + phosphatidylethanolamine (1-16:0, 2-18:1)  (lipid particle)
   Genes: TGL3

525. PE phospholipase A2 (1-16:0, 2-18:1), lipid particle (No1)
   H2O [lipid particle] + phosphatidylethanolamine (1-16:0, 2-18:1) [lipid particle] + 4.3862e-09 prot_A0A0X8HT89 [cytoplasm] → H+ [lipid particle] + oleate [lipid particle] + 1-acylglycerophosphoethanolamine (16:0) [lipid particle]
   Genes: TGL4

526. PE phospholipase A2 (1-16:1, 2-16:1), lipid particle (No1)
   H2O [lipid particle] + phosphatidylethanolamine (1-16:1, 2-16:1) [lipid particle] + 4.3862e-09 prot_A0A0X8HT89 [cytoplasm] → H+ [lipid particle] + palmitoleate [lipid particle] + 1-acylglycerophosphoethanolamine (16:1) [lipid particle]
   Genes: TGL4

527. lysoPE (1-16:1) oleoyl-CoA acyltransferase, lipid particle, EC 3.1.1.3
   oleoyl-CoA + 1-acylglycerophosphoethanolamine (16:1) → CoA + phosphatidylethanolamine (1-16:1, 2-18:1)  (lipid particle)
   Genes: TGL3

528. PE phospholipase A2 (1-16:1, 2-18:1), lipid particle (No1)
   H2O [lipid particle] + phosphatidylethanolamine (1-16:1, 2-18:1) [lipid particle] + 4.3862e-09 prot_A0A0X8HT89 [cytoplasm] → H+ [lipid particle] + oleate [lipid particle] + 1-acylglycerophosphoethanolamine (16:1) [lipid particle]
   Genes: TGL4

529. PE phospholipase A2 (1-18:0, 2-16:1), lipid particle (No1)
   H2O [lipid particle] + phosphatidylethanolamine (1-18:0, 2-16:1) [lipid particle] + 4.3862e-09 prot_A0A0X8HT89 [cytoplasm] → H+ [lipid particle] + palmitoleate [lipid particle] + 1-acylglycerophosphoethanolamine (18:0) [lipid particle]
   Genes: TGL4

530. lysoPE (1-18:0) oleoyl-CoA acyltransferase, lipid particle, EC 3.1.1.3
   oleoyl-CoA + 1-acylglycerophosphoethanolamine (18:0) → CoA + phosphatidylethanolamine (1-18:0, 2-18:1)  (lipid particle)
   Genes: TGL3

531. PE phospholipase A2 (1-18:0, 2-18:1), lipid particle (No1)
   H2O [lipid particle] + phosphatidylethanolamine (1-18:0, 2-18:1) [lipid particle] + 4.3862e-09 prot_A0A0X8HT89 [cytoplasm] → H+ [lipid particle] + oleate [lipid particle] + 1-acylglycerophosphoethanolamine (18:0) [lipid particle]
   Genes: TGL4

532. PE phospholipase A2 (1-18:1, 2-16:1), lipid particle (No1)
   H2O [lipid particle] + phosphatidylethanolamine (1-18:1, 2-16:1) [lipid particle] + 4.3862e-09 prot_A0A0X8HT89 [cytoplasm] → H+ [lipid particle] + palmitoleate [lipid particle] + 1-acylglycerophosphoethanolamine (18:1) [lipid particle]
   Genes: TGL4

533. lysoPE (1-18:1) oleoyl-CoA acyltransferase, lipid particle, EC 3.1.1.3
   oleoyl-CoA + 1-acylglycerophosphoethanolamine (18:1) → CoA + phosphatidylethanolamine (1-18:1, 2-18:1)  (lipid particle)
   Genes: TGL3

534. PE phospholipase A2 (1-18:1, 2-18:1), lipid particle (No1)
   H2O [lipid particle] + phosphatidylethanolamine (1-18:1, 2-18:1) [lipid particle] + 4.3862e-09 prot_A0A0X8HT89 [cytoplasm] → H+ [lipid particle] + oleate [lipid particle] + 1-acylglycerophosphoethanolamine (18:1) [lipid particle]
   Genes: TGL4

535. glycerol kinase, EC 2.7.1.30
   ATP + glycerol → ADP + glycerol 3-phosphate + H+  (cytoplasm)
   Genes: GUT1

536. glycerol-3-phosphatase, EC 3.1.3.21
   glycerol 3-phosphate + H2O → glycerol + phosphate  (cytoplasm)
   Genes: GPP2 or AW171_hschr31860